Leukocyte transendothelial migration - Papio anubis (olive baboon)
KEGG pathway panu04670
Organism: Papio anubis (olive baboon) (Eukaryotes > Animals > Mammals > Primates)
Derived from the reference map by orthology, which does not show that the pathway is active here.
Class: Organismal Systems > Immune system

Leukocyte migaration from the blood into tissues is vital for immune surveillance and inflammation. During this diapedesis of leukocytes, the leukocytes bind to endothelial cell adhesion molecules (CAM) and then migrate across the vascular endothelium. A leukocyte adherent to CAMs on the endothelial cells moves forward by leading-edge protrusion and retraction of its tail. In this process, alphaL /beta2 integrin activates through Vav1, RhoA, which subsequently activates the kinase p160ROCK. ROCK activation leads to MLC phosphorylation, resulting in retraction of the actin cytoskeleton. Moreover, Leukocytes activate endothelial cell signals that stimulate endothelial cell retraction during localized dissociation of the endothelial cell junctions. ICAM-1-mediated signals activate an endothelial cell calcium flux and PKC, which are required for ICAM-1 dependent leukocyte migration. VCAM-1 is involved in the opening of the "endothelial passage" through which leukocytes can extravasate. In this regard, VCAM-1 ligation induces NADPH oxidase activation and the production of reactive oxygen species (ROS) in a Rac-mediated manner, with subsequent activation of matrix metallopoteinases and loss of VE-cadherin-mediated adhesion.

[Interactions and regulation (reference wiring, genes placed by orthology)]
  RAPGEF4 group (RAPGEF4, RAPGEF3, 101025773 [RAPGEF3], 116273061 [RAPGEF3]) activates the complex of RAP1A/RAP1B + RASSF5.
  The complex of RAP1A/RAP1B + RASSF5 activates the complex of ITGB1 + ITGA4, the complex of ITGAL + ITGB2 and the complex of ITGAM + ITGB2.
  The complex of ITGAL + ITGB2 activates VAV1/VAV2/VAV3.
  The complex of ITGAL + ITGB2 acts indirectly on PTK2B.
  VAV1/VAV2/VAV3 activates RHOA.
  RHOA activates ROCK1/ROCK2.
  ROCK1/ROCK2 activates MYL2 group (MYL2, MYL5, MYL7, MYL9, MYL10, MYL11, 116274155 [MYL10], 101015341 [MYL12], 101016648 [MYL12]).
  PTK2B acts indirectly on VAV1/VAV2/VAV3.
  VAV1/VAV2/VAV3 activates RAC2, CDC42 and RAC1.
  JAM3 binds the complex of ITGB2 + ITGAM.
  F11R binds the complex of ITGB2 + ITGAL.
  VCAM1 binds the complex of ITGB1 + ITGA4 and MSN/EZR.
  VCAM1 acts indirectly on PIK3CD group (PIK3CD, PIK3CA, PIK3CB, PIK3R1, PIK3R3, PIK3R2).
  MSN/EZR acts indirectly on ACTG1/ACTB/110741987 [ACTB_G1].
  PIK3CD group acts indirectly on RAC1.
  RAC1 activates the complex of CYBB + 101005729 [CYBA] + NCF2 + NCF1 + NCF4.
  MSN/EZR binds ICAM1.
  ICAM1 binds the complex of ITGAL + ITGB2.
  ICAM1 activates PLCG1/PLCG2.
  ICAM1 acts indirectly on RHOA.
  RHOA acts indirectly on PTK2, PXN and BCAR1.
  ROCK1/ROCK2 activates MYL2 group by phosphorylation.
  MYL2 group activates ACTG1/ACTB/110741987 [ACTB_G1].
  ACTG1/ACTB/110741987 [ACTB_G1] binds CTNNA3/CTNNA2/CTNNA1.
  CTNNA3/CTNNA2/CTNNA1 binds CTNNB1.
  THY1 binds the complex of ITGAM + ITGB2.
  THY1 inhibits ARHGAP35/ARHGAP5.
  ARHGAP35/ARHGAP5 inhibits RHOA.
  101001096 [CXCL12] binds CXCR4.
  CXCR4 binds GNAI3/GNAI2/GNAI1.
  CXCR4 acts indirectly on PTK2B.
  GNAI3/GNAI2/GNAI1 activates PIK3CD group.
  PIK3CD group activates ITK/TXK.
  ITK/TXK activates VAV1/VAV2/VAV3.
  JAM2 binds the complex of ITGB1 + ITGA4.
  CD99L2/101026205 [CD99] binds CD99L2/101026205 [CD99].
  PECAM1 binds CTNNB1.
  PECAM1 dissociates from PECAM1.
  PRKCA/PRKCB/PRKCG acts indirectly on PTK2, PXN and BCAR1.
  RAP1A/RAP1B inhibits RHOA and SIPA1.
  RAP1A/RAP1B binds AFDN.
  CLDN12 group (CLDN12, CLDN25, CLDN20, CLDN10, CLDN18, CLDN34, CLDN3, CLDN9, CLDN14, CLDN4, CLDN6, CLDN2, CLDN24, CLDN5, CLDN8, CLDN15, CLDN17, CLDN7, CLDN19, CLDN11, CLDN23, CLDN1, CLDN16, OCLN, ESAM, 101021750 [CLDN], 108580413 [CLDN], 116272592 [CLDN]) binds CLDN12 group.
  CDH5 binds CTNND1 and CTNNB1.
  CDH5 dissociates from CDH5.

[Genes]
  CXCR4 (100126711): C-X-C chemokine receptor type 4 [K04189]
  PRKCG (100137333): protein kinase C gamma type [K19663; EC 2.7.11.13]
  CLDN12 (100137459): claudin-12 [K06087]
  PIK3R1 (100510873): phosphatidylinositol 3-kinase regulatory subunit alpha isoform X4 [K02649]
  MYL2 (100997019): myosin regulatory light chain 2, ventricular/cardiac muscle isoform [K10351]
  RAPGEF4 (100997024): rap guanine nucleotide exchange factor 4 isoform X1 [K04351]
  ACTG1 (100997319): actin, cytoplasmic 2 [K05692]
  CLDN25 (100997521): putative claudin-25 [K06087]
  ROCK1 (100997671): rho-associated protein kinase 1 isoform X2 [K04514; EC 2.7.11.39]
  AFDN (100998712): afadin isoform X1 [K05702]
  VASP (100998840): vasodilator-stimulated phosphoprotein isoform X1 [K06274]
  TXK (100999194): tyrosine-protein kinase TXK isoform X2 [K08016; EC 2.7.10.2]
  101001096: C-X-C motif chemokine 12 [K10031]
  MAPK12 (101001103): mitogen-activated protein kinase 12 isoform X2 [K04441; EC 2.7.11.24]
  CLDN20 (101001622): claudin-20 [K06087]
  RAP1A (101002054): ras-related protein Rap-1A isoform X1 [K04353]
  PIK3CD (101002278): LOW QUALITY PROTEIN: phosphatidylinositol 4,5-bisphosphate 3-kinase catalytic subunit delta isoform [K00922; EC 2.7.1.153]
  MAPK11 (101002393): mitogen-activated protein kinase 11 [K04441; EC 2.7.11.24]
  MYL9 (101002500): myosin regulatory light polypeptide 9 isoform X1 [K12755]
  PIK3R3 (101002971): phosphatidylinositol 3-kinase regulatory subunit gamma isoform X1 [K02649]
  ROCK2 (101003099): rho-associated protein kinase 2 isoform X5 [K17388; EC 2.7.11.39]
  PXN (101003196): paxillin isoform X6 [K05760]
  PECAM1 (101003471): platelet endothelial cell adhesion molecule isoform X1 [K06471]
  ACTN1 (101003510): alpha-actinin-1 isoform X2 [K05699]
  MMP9 (101003884): matrix metalloproteinase-9 [K01403; EC 3.4.24.35]
  RAC1 (101003935): ras-related C3 botulinum toxin substrate 1 isoform X1 [K04392]
  ITGAM (101004087): LOW QUALITY PROTEIN: integrin alpha-M [K06461]
  PLCG2 (101004091): 1-phosphatidylinositol 4,5-bisphosphate phosphodiesterase gamma-2 isoform X1 [K05859; EC 3.1.4.11]
  CDC42 (101004833): cell division control protein 42 homolog isoform X1 [K04393]
  PIK3CA (101004976): phosphatidylinositol 4,5-bisphosphate 3-kinase catalytic subunit alpha isoform isoform X1 [K00922; EC 2.7.1.153]
  ITGB1 (101005052): integrin beta-1 isoform X2 [K05719]
  CLDN10 (101005235): claudin-10 isoform X1 [K06087]
  101005729: cytochrome b-245, alpha polypeptide [K08009]
  JAM2 (101006030): junctional adhesion molecule B [K06735]
  ITGA4 (101006463): integrin alpha-4 [K06483]
  ESAM (101006714): endothelial cell-selective adhesion molecule isoform X1 [K06787]
  CYBB (101006760): NADPH oxidase 2 [K21421; EC 1.-.-.-]
  NCF4 (101006767): neutrophil cytosol factor 4 isoform X2 [K08012]
  NCF2 (101007374): neutrophil cytosol factor 2 isoform X1 [K08010]
  THY1 (101008224): thy-1 membrane glycoprotein [K06514]
  PTPN11 (101008549): tyrosine-protein phosphatase non-receptor type 11 isoform X1 [K07293; EC 3.1.3.48]
  PIK3CB (101008699): phosphatidylinositol 4,5-bisphosphate 3-kinase catalytic subunit beta isoform isoform X1 [K00922; EC 2.7.1.153]
  RHOH (101008943): rho-related GTP-binding protein RhoH [K07873]
  CTNND1 (101009478): catenin delta-1 isoform X14 [K05690]
  VAV1 (101009516): proto-oncogene vav isoform X1 [K05730]
  PRKCB (101009865): protein kinase C beta type isoform X1 [K19662; EC 2.7.11.13]
  PIK3R2 (101009981): phosphatidylinositol 3-kinase regulatory subunit beta [K02649]
  CTNNA3 (101010501): catenin alpha-3 isoform X2 [K05691]
  CTNNA2 (101010650): catenin alpha-2 isoform X1 [K05691]
  VCAM1 (101010776): vascular cell adhesion protein 1 [K06527]
  GNAI3 (101011013): guanine nucleotide-binding protein G(i) subunit alpha [K04630]
  GNAI2 (101011251): guanine nucleotide-binding protein G(i) subunit alpha-2 isoform X1 [K04630]
  MYL7 (101011383): myosin regulatory light chain 2, atrial isoform isoform X2 [K12754]
  PLCG1 (101012165): 1-phosphatidylinositol 4,5-bisphosphate phosphodiesterase gamma-1 isoform X2 [K01116; EC 3.1.4.11]
  OCLN (101012708): occludin isoform X1 [K06088]
  RAP1B (101013495): ras-related protein Rap-1b isoform X1 [K07836]
  BCAR1 (101013590): breast cancer anti-estrogen resistance protein 1 isoform X4 [K05726]
  MSN (101013599): moesin isoform X2 [K05763]
  CLDN18 (101013882): claudin-18 isoform X1 [K06087]
  CLDN34 (101013941): claudin-34 [K06087]
  MMP2 (101014166): 72 kDa type IV collagenase [K01398; EC 3.4.24.24]
  CLDN3 (101014245): claudin-3 [K06087]
  CLDN9 (101014276): claudin-9 [K06087]
  ARHGAP5 (101014297): rho GTPase-activating protein 5 isoform X1 [K13709]
  CLDN14 (101014356): claudin-14 [K06087]
  CLDN4 (101014597): claudin-4 [K06087]
  CTNNB1 (101014712): catenin beta-1 isoform X1 [K02105]
  ITGB2 (101014955): integrin beta-2 isoform X3 [K06464]
  CLDN6 (101014992): claudin-6 [K06087]
  VAV2 (101015074): guanine nucleotide exchange factor VAV2 isoform X7 [K05730]
  101015341: myosin regulatory light chain 12 [K12757]
  ITK (101015366): tyrosine-protein kinase ITK/TSK isoform X1 [K07363; EC 2.7.10.2]
  CLDN2 (101015375): claudin-2 [K06087]
  RAC2 (101016465): ras-related C3 botulinum toxin substrate 2 isoform X1 [K07860]
  PRKCA (101016532): protein kinase C alpha type isoform X4 [K02677; EC 2.7.11.13]
  VCL (101016585): vinculin isoform X4 [K05700]
  101016648: myosin regulatory light chain 12 [K12757]
  SIPA1 (101016737): signal-induced proliferation-associated protein 1 [K08013]
  CLDN24 (101016784): putative claudin-24 [K06087]
  CD99L2 (101018593): CD99 antigen-like protein 2 [K06520]
  JAM3 (101019001): LOW QUALITY PROTEIN: junctional adhesion molecule C [K06785]
  EZR (101019262): ezrin isoform X1 [K08007]
  CLDN5 (101019772): claudin-5 [K06087]
  ARHGAP35 (101020203): rho GTPase-activating protein 35 [K05732]
  GNAI1 (101020528): guanine nucleotide-binding protein G(i) subunit alpha-1 isoform X1 [K04630]
  CLDN8 (101020651): claudin-8 [K06087]
  CLDN15 (101020655): claudin-15 [K06087]
  NCF1 (101020657): neutrophil cytosol factor 1 [K08011]
  CLDN17 (101020994): claudin-17 [K06087]
  CTNNA1 (101021030): catenin alpha-1 isoform X2 [K05691]
  CLDN7 (101021217): claudin-7 [K06087]
  ICAM1 (101021731): intercellular adhesion molecule 1 [K06490]
  101021750: LOW QUALITY PROTEIN: claudin-7-like [K06087]
  ITGAL (101022225): integrin alpha-L isoform X1 [K05718]
  CLDN19 (101022503): claudin-19 isoform X2 [K06087]
  PTK2 (101022936): focal adhesion kinase 1 isoform X25 [K05725; EC 2.7.10.2]
  VAV3 (101022961): guanine nucleotide exchange factor VAV3 isoform X6 [K05730]
  RHOA (101023586): transforming protein RhoA isoform X1 [K04513]
  CLDN11 (101023816): claudin-11 [K06087]
  PTK2B (101023887): protein-tyrosine kinase 2-beta isoform X1 [K05871; EC 2.7.10.2]
  MAPK14 (101024189): mitogen-activated protein kinase 14 isoform X1 [K04441; EC 2.7.11.24]
  MYL5 (101024253): myosin light chain 5 isoform X1 [K12753]
  MYL10 (101024290): myosin regulatory light chain 10 isoform X3 [K12756]
  CDH5 (101024568): cadherin-5 [K06533]
  MYL11 (101024696): myosin regulatory light chain 2, skeletal muscle isoform [K12758]
  MAPK13 (101024771): mitogen-activated protein kinase 13 [K04441; EC 2.7.11.24]
  ACTN4 (101024910): alpha-actinin-4 isoform X1 [K05699]
  CLDN23 (101025178): claudin-23 [K06087]
  101025773: Rap guanine nucleotide exchange factor 3 [K08014]
  101026205: CD99 antigen [K06520]
  RASSF5 (101026375): ras association domain-containing protein 5 isoform X1 [K08015]
  CLDN1 (101026397): claudin-1 [K06087]
  F11R (101026613): junctional adhesion molecule A [K06089]
  CLDN16 (101026754): claudin-16 [K06087]
  ACTB (101026869): actin, cytoplasmic 1 [K05692]
  108580413: claudin-22 [K06087]
  110741987: LOW QUALITY PROTEIN: actin-like [K05692]
  RAPGEF3 (116268864): rap guanine nucleotide exchange factor 3 isoform X1 [K08014]
  116272592: claudin-20 [K06087]
  116273061: Rap guanine nucleotide exchange factor 3 [K08014]
  116274155: myosin regulatory light chain 10 [K12756]

[Compounds on the reference map, across all species]
Hydrogen peroxide; Calcium cation; 3',5'-Cyclic AMP; 1-Phosphatidyl-D-myo-inositol 4,5-bisphosphate

[Related pathways]
  Cell adhesion molecule (CAM) interaction; Regulation of actin cytoskeleton
